# TLR4
Organism: Macaca mulatta

Ligands in cell-cell communication lists:
AHSG: listed by ConnectomeDB2025; inferred from the human pair; PMID 22842477
ANXA2: listed by ConnectomeDB2025; inferred from the human pair; PMID 19965653
BGN: listed by ConnectomeDB2025; inferred from the human pair; PMID 16025156
CCN1: listed by ConnectomeDB2025; inferred from the human pair; PMID 32144270
CIRBP: listed by ConnectomeDB2025; inferred from the human pair; PMID 24097189
CXCL10 (C-X-C motif chemokine 10): listed by ConnectomeDB2025; inferred from the human pair; PMID 28724396
DCN: listed by ConnectomeDB2025; inferred from the human pair; PMID 22087031
FGA (Fibrinogen alpha chain (Fragment)): listed by ConnectomeDB2025; inferred from the human pair; PMID 24661950
FGB: listed by ConnectomeDB2025; inferred from the human pair; PMID 24661950
FGG: listed by ConnectomeDB2025; inferred from the human pair; PMID 24661950
HMGB1: listed by ConnectomeDB2025; inferred from the human pair; PMID 20348922
HP: listed by ConnectomeDB2025; inferred from the human pair; PMID 31076532
HSP90B1: listed by ConnectomeDB2025; inferred from the human pair; PMID 11912201
HSPA4: listed by ConnectomeDB2025; inferred from the human pair; PMID 27925208
LOC100427524: listed by ConnectomeDB2025; inferred from the human pair; PMID 28844702
LOC100427967: listed by ConnectomeDB2025; inferred from the human pair; PMID 34369876
LOC114680396: listed by ConnectomeDB2025; inferred from the human pair; PMID 12411706
MMP9: listed by ConnectomeDB2025; inferred from the human pair; PMID 21873432
NAMPT: listed by ConnectomeDB2025; inferred from the human pair; PMID 26272519
PRG4: listed by ConnectomeDB2025; inferred from the human pair; PMID 26643105
RBP4: listed by ConnectomeDB2025; inferred from the human pair; PMID 33214151
RETN: listed by ConnectomeDB2025; inferred from the human pair; PMID 19754671
S100A1: listed by ConnectomeDB2025; inferred from the human pair; PMID 24833748
S100A12: listed by ConnectomeDB2025; inferred from the human pair; PMID 23611140
S100A4: listed by ConnectomeDB2025; inferred from the human pair; PMID 24643522
S100A8: listed by ConnectomeDB2025; inferred from the human pair; PMID 17767165, 26329314
S100A9: listed by ConnectomeDB2025; inferred from the human pair; PMID 17767165, 28137827
SAA1 (Amyloid protein A): listed by ConnectomeDB2025; inferred from the human pair; PMID 35247611
SFTPA1 (Pulmonary surfactant-associated protein A): listed by ConnectomeDB2025; inferred from the human pair; PMID 16754682
SFTPD (Pulmonary surfactant-associated protein D): listed by ConnectomeDB2025; inferred from the human pair; PMID 16834340
TNC: listed by ConnectomeDB2025; inferred from the human pair; PMID 29150600
WNT5A: listed by ConnectomeDB2025; inferred from the human pair; PMID 31098409
ZG16B: listed by ConnectomeDB2025; inferred from the human pair; PMID 20802527